Nucleotide excision repair - Kangiella koreensis
KEGG pathway kko03420
Organism: Kangiella koreensis (Prokaryotes > Bacteria > other Gammaproteobacteria > Kangiella)
The steps and any description are KEGG's general ones. This genome's genes are matched to them by orthology.
Class: Genetic Information Processing > Replication and repair

[Genes]
  Kkor_1167: DNA ligase, NAD-dependent [K01972; EC 6.5.1.2]
  Kkor_2493: DNA polymerase I [K02335; EC 2.7.7.7]
  Kkor_0067: UvrD\/REP helicase [K03657; EC 5.6.2.4]
  Kkor_0182: UvrD\/REP helicase [K03657; EC 5.6.2.4]
  Kkor_2113: excinuclease ABC subunit A [K03701]
  Kkor_0911: excinuclease ABC subunit B [K03702]
  Kkor_0946: excinuclease ABC subunit C [K03703]
  Kkor_1139: transcription-repair coupling factor [K03723; EC 5.6.2.4]
